Gluconeogenesis in Lysinibacillus odysseyi 34hs-1 = NBRC 100172

Class: Carbohydrate biosynthesis. Proteins placed by automatic annotation (unreviewed entries).

Member: triose-phosphate isomerase (EC 5.3.1.1). Genes: tpiA (CD32_18375, A0A0A3IDI4)
  D-glyceraldehyde 3-phosphate = dihydroxyacetone phosphate [RHEA:18585]
Member: phosphoenolpyruvate carboxykinase (ATP) (EC 4.1.1.49). Genes: pckA (CD32_02840, A0A0A3JL78)
  oxaloacetate + ATP = phosphoenolpyruvate + ADP + CO2 [RHEA:18617]
Member: L-serine ammonia-lyase (EC 4.3.1.17). Genes: CD32_03250 (A0A0A3JKP8)
  L-serine = pyruvate + NH4(+) [RHEA:19169]
